Organism: Oryza sativa Japonica Group
Source: PlantRegMap
Method: promoter motif matches that lie in conserved elements or pass the FunTFBS conservation filter

Targets with a functional binding site (FunTFBS) (1):
LOC_Os08g40790

Targets with a motif in a conserved element (14):
LOC_Os09g29300, LOC_Os05g45020, LOC_Os10g35290, LOC_Os07g24220, LOC_Os05g13840, LOC_Os02g45850, LOC_Os02g40880, LOC_Os10g30430, LOC_Os02g09480, LOC_Os03g18300, LOC_Os12g05310, LOC_Os01g24920, LOC_Os04g53290, LOC_Os01g50460

Regulon: LOC_Os03g61760 targets
Family: SBP
